Carnitine metabolism in Zobellella taiwanensis

Class: Amine and polyamine metabolism. Proteins placed by automatic annotation (unreviewed entries).

Member: carnitine monooxygenase (EC 1.14.13.239). Genes: C7I36_14190 (A0A2P7QJY2)
  (R)-carnitine + NADH + O2 + H(+) = (3R)-3-hydroxy-4-oxobutanoate + trimethylamine + NAD(+) + H2O [RHEA:55396]
  (R)-carnitine + NADPH + O2 + H(+) = (3R)-3-hydroxy-4-oxobutanoate + trimethylamine + NADP(+) + H2O [RHEA:55368]
